A KEGG organism pathway
Organism: Ipomoea nil (Japanese morning glory) (Eukaryotes > Plants > Eudicots > Morning-glory family)
The steps and any description are KEGG's general ones. This genome's genes are matched to them by orthology.

## Genes
109177429: N-glycosylase/DNA lyase OGG1 [K03660; EC 3.2.2.-, 4.2.99.18]
109191069: putative DNA glycosylase At3g47830 [K10773; EC 3.2.2.-, 4.2.99.18]
109167932: endonuclease III homolog 1, chloroplastic-like [K10773; EC 3.2.2.-, 4.2.99.18]
109185928: uracil-DNA glycosylase, mitochondrial [K03648; EC 3.2.2.27]
109162681: adenine DNA glycosylase [K03575; EC 3.2.2.31]
109161798: DNA-3-methyladenine glycosylase [K03652; EC 3.2.2.21]
109180753: uncharacterized LOC109180753 [K10801; EC 3.2.2.-]
109150619: polynucleotide 3'-phosphatase ZDP [K08073; EC 3.1.3.32, 2.7.1.78]
109165294: tyrosyl-DNA phosphodiesterase 1 [K10862; EC 3.1.4.-]
109160939: DNA polymerase lambda [K03512; EC 2.7.7.7, 4.2.99.-]
109173877: poly [ADP-ribose] polymerase 1 [K24070; EC 2.4.2.30]
109173978: poly [ADP-ribose] polymerase 3 [K10798; EC 2.4.2.-]
109170239: poly [ADP-ribose] polymerase 2 [K10798, K28005; EC 2.4.2.-, 2.4.2.30]
109169661: poly(ADP-ribose) glycohydrolase 1 [K07759; EC 3.2.1.143]
109181766: transcription factor bHLH140 [K10863; EC 3.6.1.70, 3.6.1.71, 3.6.1.72]
109189214: DNA-repair protein XRCC1 [K10803]
109159137: DNA polymerase delta catalytic subunit [K02327; EC 2.7.7.7]
109150686: DNA polymerase delta small subunit [K02328]
109187539: uncharacterized LOC109187539 [K03504]
109176346: uncharacterized LOC109176346 [K03505]
109158540: DNA polymerase epsilon catalytic subunit A-like [K02324; EC 2.7.7.7]
109163129: DNA polymerase epsilon subunit B [K02325; EC 2.7.7.7]
109169235: DNA polymerase epsilon subunit 3 [K02326; EC 2.7.7.7]
109156422: proliferating cell nuclear antigen [K04802]
109191653: replication factor C subunit 1 [K10754]
109151052: replication factor C subunit 2 [K10755]
109160289: replication factor C subunit 2-like [K10755]
109146965: replication factor C subunit 2 [K10755]
109177614: uncharacterized LOC109177614 [K10756]
109181521: replication factor C subunit 3 [K10756]
109190229: replication factor C subunit 3 [K10756]
109156076: replication factor C subunit 5-like [K10756]
109164600: flap endonuclease 1 [K04799; EC 3.1.-.-]
109193138: DNA ligase 1 [K10747; EC 6.5.1.1, 6.5.1.6, 6.5.1.7]
109165574: formamidopyrimidine-DNA glycosylase [K10563; EC 3.2.2.23, 4.2.99.18]
109149278: DNA-3-methyladenine glycosylase 1 [K01247; EC 3.2.2.21]
109151345: uncharacterized LOC109151345 [K01247; EC 3.2.2.21]
109192650: uncharacterized LOC109192650 [K01246; EC 3.2.2.20]
109163151: probable GMP synthase [glutamine-hydrolyzing] [K01246; EC 3.2.2.20]
109177393: DNA-3-methyladenine glycosylase 1 [K01246; EC 3.2.2.20]
109152981: probable GMP synthase [glutamine-hydrolyzing] [K01246; EC 3.2.2.20]
109156961: uncharacterized LOC109156961 [K01246; EC 3.2.2.20]
109164585: uncharacterized LOC109164585 [K01246; EC 3.2.2.20]
109175716: DNA-3-methyladenine glycosylase-like [K01246; EC 3.2.2.20]
109177113: probable GMP synthase [glutamine-hydrolyzing] [K01246; EC 3.2.2.20]
109146729: DNA-3-methyladenine glycosylase-like [K01246; EC 3.2.2.20]
109181675: DNA-(apurinic or apyrimidinic site) lyase, chloroplastic-like [K01142; EC 3.1.11.2]
109177186: DNA-(apurinic or apyrimidinic site) lyase, chloroplastic-like [K01142; EC 3.1.11.2]
109187759: DNA polymerase I B, chloroplastic/mitochondrial-like [K02335; EC 2.7.7.7]

This pathway is Base excision repair - Ipomoea nil (Japanese morning glory).
KEGG pathway ini03410
Class: Genetic Information Processing > Replication and repair

Base excision repair (BER) is the predominant DNA damage repair pathway for the processing of small base lesions, derived from oxidation and alkylation damages. BER is normally defined as DNA repair initiated by lesion-specific DNA glycosylases and completed by either of the two sub-pathways: short-patch BER where only one nucleotide is replaced and long-patch BER where 2-13 nucleotides are replaced. Each sub-pathway of BER relies on the formation of protein complexes that assemble at the site of the DNA lesion and facilitate repair in a coordinated fashion. This process of complex formation appears to provide an increase in specificity and efficiency to the BER pathway, thereby facilitating the maintenance of genome integrity by preventing the accumulation of highly toxic repair intermediates.
